A KEGG organism pathway
Organism: Glycine max (soybean) (Eukaryotes > Plants > Eudicots > Pea family)
Genes are placed on KEGG's reference pathway by orthology. The organism may not use every step.

Interactions and regulation (reference wiring, genes placed by orthology):
Key: -> activation, -| inhibition, => induced expression, =| repressed expression, --- binding, -+- dissociation, ..> indirect effect, -/- lost interaction, ... state change.
100791079 [NCBP1]/100811738 [NCBP1] --- 100776217 [NCBP2]/100789535 [NCBP2]
100306068 [NUDT21] group (100306068 [NUDT21], 100790200 [NUDT21], 100791216 [NUDT21], 100813510 [NUDT21]) --- 100782869 [CPSF6_7] group (100782869 [CPSF6_7], 100811056 [CPSF6_7], 100813702 [CPSF6_7], 100813748 [CPSF6_7])
100780061 [CLP1]/100805248 [CLP1] --- 100787354 [PCF11] group (100787354 [PCF11], 100788958 [PCF11], 100794796 [PCF11], 100807857 [PCF11], 100811629 [PCF11], 102662278 [PCF11], 102662711 [PCF11])
the complex of 100806136 [CPSF3]/100813876 [CPSF3] + 100777002 [CPSF2]/100796817 [CPSF2] + 100785543 [CPSF1]/100801803 [CPSF1] + 100786384 [CPSF4] group (100786384 [CPSF4], 100787159 [CPSF4], 100789443 [CPSF4], 100802826 [CPSF4]) --- the complex of 100788493 [PFS2]/100791889 [PFS2] + 100776353 [WDR82] group (100776353 [WDR82], 100807825 [WDR82], 100810444 [WDR82], 100814231 [WDR82]) + 100780047 [PPP1C] group (100780047 [PPP1C], 100783178 [PPP1C], 100790490 [PPP1C], 100791655 [PPP1C], 100794578 [PPP1C], 100799218 [PPP1C], 100803420 [PPP1C], 100804212 [PPP1C], 100805030 [PPP1C], 100807069 [PPP1C], 100808597 [PPP1C], 100811593 [PPP1C], 100813763 [PPP1C], 100813792 [PPP1C], 100816262 [PPP1C]) + 100306388 [SSU72]
100776979 [SYMPK] group (100776979 [SYMPK], 100779360 [SYMPK], 100789876 [SYMPK], 100810420 [SYMPK]) --- the complex of 100809908 [CSTF1] + 100794399 [CSTF2]/100806489 [CSTF2] + 100799377 [CSTF3]
100786665 [MSI] group (100786665 [MSI], 100786882 [MSI], 100788515 [MSI], 100794390 [MSI], 100795240 [MSI], 100795907 [MSI], 100799330 [MSI], 100805131 [MSI], 100808084 [MSI], 100811267 [MSI], 100814628 [MSI], 100816822 [MSI], 102670015 [MSI]) --- 100778879 [PABPC] group (100778879 [PABPC], 100779547 [PABPC], 100780329 [PABPC], 100783163 [PABPC], 100783567 [PABPC], 100784442 [PABPC], 100798828 [PABPC], 100798998 [PABPC], 100799386 [PABPC], 100804671 [PABPC], 100807057 [PABPC], 100808877 [PABPC], 100811197 [PABPC], 100811385 [PABPC], 100813735 [PABPC])
100775731 [ETF1] group (100775731 [ETF1], 100785916 [ETF1], 100786788 [ETF1], 100813343 [ETF1], 106796341 [ETF1]) --- the complex of 100786092 [UPF2]/100795746 [UPF2] + 100795376 [UPF3] group (100795376 [UPF3], 100798866 [UPF3], 100799816 [UPF3], 100801152 [UPF3])
the complex of 100786092 [UPF2]/100795746 [UPF2] + 100795376 [UPF3] group --- 100784412 [ERF3]/100793653 [ERF3]
100784412 [ERF3]/100793653 [ERF3] --- 100778879 [PABPC] group
100808763 [SMG1] --- 100775812 [PPP2C] group (100775812 [PPP2C], 100782279 [PPP2C], 100783950 [PPP2C], 100784312 [PPP2C], 100794029 [PPP2C], 100798408 [PPP2C], 100801108 [PPP2C], 100807329 [PPP2C], 100812326 [PPP2C], 100817449 [PPP2C], 100781098 [PPP2R1], 100796862 [PPP2R1], 100799440 [PPP2R1], 100811658 [PPP2R1], 100819623 [PPP2R1], 100786941 [PPP2R2], 100789058 [PPP2R2], 100790801 [PPP2R2], 100795137 [PPP2R2], 100799449 [PPP2R2], 100776298 [PPP2R3], 100789934 [PPP2R3], 100792998 [PPP2R3], 100793000 [PPP2R3], 100799748 [PPP2R3], 100801001 [PPP2R3], 100804366 [PPP2R3], 100807531 [PPP2R3], 100815724 [PPP2R3], 100775273 [PPP2R5], 100775767 [PPP2R5], 100781390 [PPP2R5], 100785874 [PPP2R5], 100786778 [PPP2R5], 100788774 [PPP2R5], 100795156 [PPP2R5], 100795277 [PPP2R5], 100797758 [PPP2R5], 100798308 [PPP2R5], 100798842 [PPP2R5], 100802007 [PPP2R5], 100806230 [PPP2R5], 100807697 [PPP2R5], 100808283 [PPP2R5], 100811438 [PPP2R5], 100814349 [PPP2R5], 100814538 [PPP2R5], 100814863 [PPP2R5]); 100779982 [SMG7]/100787602 [SMG7]/100804837 [SMG7]
100798594 [HBS1]/100801724 [HBS1] --- 100793935 [PELO]/100800939 [PELO]/100803618 [PELO]

Genes:
100779811: mRNA cap guanine-N7 methyltransferase 1 [K00565; EC 2.1.1.56]
100783006: mRNA cap guanine-N7 methyltransferase 1 [K00565; EC 2.1.1.56]
100810904: mRNA cap guanine-N7 methyltransferase 2 isoform X1 [K00565; EC 2.1.1.56]
100817375: S-adenosyl-L-methionine-dependent methyltransferase superfamily protein [K00565; EC 2.1.1.56]
100775731: eukaryotic peptide chain release factor subunit 1-3 [K03265]
100785916: eukaryotic peptide chain release factor subunit 1-3 [K03265]
100786788: eukaryotic peptide chain release factor subunit 1-3 [K03265]
100813343: eukaryotic peptide chain release factor subunit 1-3 [K03265]
106796341: LOW QUALITY PROTEIN: eukaryotic peptide chain release factor subunit 1-3 [K03265]
100784412: eukaryotic peptide chain release factor GTP-binding subunit ERF3A isoform X4 [K03267]
100793653: eukaryotic peptide chain release factor GTP-binding subunit ERF3A isoform X2 [K03267]
100781098: serine/threonine-protein phosphatase 2A 65 kDa regulatory subunit A beta isoform [K03456]
100796862: serine/threonine-protein phosphatase 2A 65 kDa regulatory subunit A beta isoform [K03456]
100799440: serine/threonine-protein phosphatase 2A 65 kDa regulatory subunit A beta isoform [K03456]
100811658: serine/threonine-protein phosphatase 2A 65 kDa regulatory subunit A beta isoform [K03456]
100819623: serine/threonine-protein phosphatase 2A 65 kDa regulatory subunit A beta isoform [K03456]
100786941: serine/threonine protein phosphatase 2A 55 kDa regulatory subunit B beta isoform isoform X2 [K04354]
100789058: serine/threonine protein phosphatase 2A 55 kDa regulatory subunit B beta isoform isoform X2 [K04354]
100790801: serine/threonine protein phosphatase 2A 55 kDa regulatory subunit B beta isoform isoform X2 [K04354]
100795137: serine/threonine protein phosphatase 2A 55 kDa regulatory subunit B beta isoform isoform X1 [K04354]
100799449: serine/threonine protein phosphatase 2A 55 kDa regulatory subunit B beta isoform isoform X2 [K04354]
100775812: serine/threonine-protein phosphatase PP2A catalytic subunit [K04382; EC 3.1.3.16]
100782279: serine/threonine-protein phosphatase PP2A catalytic subunit [K04382; EC 3.1.3.16]
100783950: serine/threonine-protein phosphatase PP2A-5 catalytic subunit [K04382; EC 3.1.3.16]
100784312: serine/threonine-protein phosphatase PP2A catalytic subunit [K04382; EC 3.1.3.16]
100794029: serine/threonine-protein phosphatase PP2A catalytic subunit [K04382; EC 3.1.3.16]
100798408: serine/threonine-protein phosphatase PP2A catalytic subunit [K04382; EC 3.1.3.16]
100801108: serine/threonine-protein phosphatase PP2A-4 catalytic subunit isoform X1 [K04382; EC 3.1.3.16]
100807329: serine/threonine-protein phosphatase PP2A catalytic subunit [K04382; EC 3.1.3.16]
100812326: serine/threonine-protein phosphatase PP2A-2 catalytic subunit [K04382; EC 3.1.3.16]
100817449: serine/threonine-protein phosphatase PP2A-4 catalytic subunit isoform X1 [K04382; EC 3.1.3.16]
100776979: uncharacterized protein LOC100776979 isoform X1 [K06100]
100779360: uncharacterized protein LOC100779360 isoform X3 [K06100]
100789876: uncharacterized protein LOC100789876 isoform X1 [K06100]
100810420: uncharacterized protein LOC100810420 isoform X3 [K06100]
100780047: serine/threonine-protein phosphatase PP1 [K06269; EC 3.1.3.16]
100783178: serine/threonine-protein phosphatase PP1-like [K06269; EC 3.1.3.16]
100790490: serine/threonine-protein phosphatase PP1 [K06269; EC 3.1.3.16]
100791655: serine/threonine-protein phosphatase PP1 [K06269; EC 3.1.3.16]
100794578: serine/threonine-protein phosphatase PP1 [K06269; EC 3.1.3.16]
100799218: uncharacterized protein LOC100799218 [K06269; EC 3.1.3.16]
100803420: serine/threonine-protein phosphatase PP1 isoform X2 [K06269; EC 3.1.3.16]
100804212: serine/threonine-protein phosphatase PP1 [K06269; EC 3.1.3.16]
100805030: serine/threonine-protein phosphatase PP1 [K06269; EC 3.1.3.16]
100807069: uncharacterized protein LOC100807069 [K06269; EC 3.1.3.16]
100808597: serine/threonine-protein phosphatase PP1 [K06269; EC 3.1.3.16]
100811593: uncharacterized protein LOC100811593 [K06269; EC 3.1.3.16]
100813763: serine/threonine-protein phosphatase PP1-like [K06269; EC 3.1.3.16]
100813792: serine/threonine-protein phosphatase PP1 [K06269; EC 3.1.3.16]
100816262: serine/threonine-protein phosphatase PP1-like isoform 2 [K06269; EC 3.1.3.16]
100793935: uncharacterized protein LOC100793935 [K06965]
100800939: protein PELOTA 1 [K06965]
100803618: protein PELOTA 1 [K06965]
100808763: serine/threonine-protein kinase SMG1 [K08873; EC 2.7.11.1]
100776298: probable serine/threonine-protein phosphatase 2A regulatory subunit B'' subunit TON2 [K11583]
100789934: probable serine/threonine-protein phosphatase 2A regulatory subunit B'' subunit TON2 [K11583]
100792998: probable serine/threonine protein phosphatase 2A regulatory subunit B''delta isoform X1 [K11583]
100793000: serine/threonine protein phosphatase 2A regulatory subunit B''beta isoform X1 [K11583]
100799748: probable serine/threonine protein phosphatase 2A regulatory subunit B''delta isoform X1 [K11583]
100801001: probable serine/threonine-protein phosphatase 2A regulatory subunit B'' subunit TON2 [K11583]
100804366: serine/threonine protein phosphatase 2A regulatory subunit B''beta-like [K11583]
100807531: probable serine/threonine protein phosphatase 2A regulatory subunit B''delta [K11583]
100815724: probable serine/threonine protein phosphatase 2A regulatory subunit B''delta [K11583]
100775273: serine/threonine protein phosphatase 2A 57 kDa regulatory subunit B' kappa isoform [K11584]
100775767: serine/threonine protein phosphatase 2A 59 kDa regulatory subunit B' gamma isoform [K11584]
100781390: serine/threonine protein phosphatase 2A 57 kDa regulatory subunit B' kappa isoform isoform X1 [K11584]
100785874: serine/threonine protein phosphatase 2A 59 kDa regulatory subunit B' gamma isoform [K11584]
100786778: serine/threonine protein phosphatase 2A 57 kDa regulatory subunit B' kappa isoform [K11584]
100788774: serine/threonine protein phosphatase 2A 57 kDa regulatory subunit B' beta isoform [K11584]
100795156: serine/threonine protein phosphatase 2A 57 kDa regulatory subunit B' theta isoform [K11584]
100795277: serine/threonine protein phosphatase 2A 57 kDa regulatory subunit B' beta isoform [K11584]
100797758: serine/threonine protein phosphatase 2A 57 kDa regulatory subunit B' theta isoform [K11584]
100798308: serine/threonine protein phosphatase 2A 57 kDa regulatory subunit B' beta isoform [K11584]
100798842: serine/threonine protein phosphatase 2A 57 kDa regulatory subunit B' beta isoform isoform X2 [K11584]
100802007: serine/threonine protein phosphatase 2A 57 kDa regulatory subunit B' beta isoform [K11584]
100806230: serine/threonine protein phosphatase 2A 57 kDa regulatory subunit B' kappa isoform [K11584]
100807697: serine/threonine protein phosphatase 2A 57 kDa regulatory subunit B' theta isoform [K11584]
100808283: serine/threonine protein phosphatase 2A 57 kDa regulatory subunit B' kappa isoform [K11584]
100811438: serine/threonine protein phosphatase 2A 59 kDa regulatory subunit B' eta isoform [K11584]
100814349: serine/threonine protein phosphatase 2A 57 kDa regulatory subunit B' kappa isoform [K11584]
100814538: serine/threonine protein phosphatase 2A 57 kDa regulatory subunit B' beta isoform [K11584]
100814863: serine/threonine protein phosphatase 2A 57 kDa regulatory subunit B' theta isoform [K11584]
100785358: DEAD-box ATP-dependent RNA helicase 15 [K12812; EC 5.6.2.7]
100796232: DEAD-box ATP-dependent RNA helicase 15 isoform X2 [K12812; EC 5.6.2.7]
100799082: DEAD-box ATP-dependent RNA helicase 15 [K12812; EC 5.6.2.7]
100808957: DEAD-box ATP-dependent RNA helicase 15 [K12812; EC 5.6.2.7]
100786288: apoptotic chromatin condensation inducer in the nucleus [K12875]
100816245: apoptotic chromatin condensation inducer in the nucleus isoform X1 [K12875]
100527187: uncharacterized protein LOC100527187 [K12876]
100778595: RNA-binding protein Y14 [K12876]
100804377: RNA-binding protein Y14 [K12876]
100305742: protein mago nashi-like [K12877]
100499908: protein mago nashi homolog isoform 1 [K12877]
100813864: protein mago nashi homolog 2 [K12877]
100775827: THO complex subunit 4A [K12881]
100783362: THO complex subunit 4A [K12881]
100785926: THO complex subunit 4B isoform X2 [K12881]
100801491: THO complex subunit 4D [K12881]
100817317: THO complex subunit 4A [K12881]
100820344: THO complex subunit 4D isoform X1 [K12881]
100791079: nuclear cap-binding protein subunit 1 [K12882]
100811738: nuclear cap-binding protein subunit 1 [K12882]
100776217: nuclear cap-binding protein subunit 2 [K12883]
100789535: nuclear cap-binding protein subunit 2-like protein [K12883]
100795032: eukaryotic initiation factor 4A-3 [K13025; EC 5.6.2.7]
100800020: eukaryotic initiation factor 4A-3 [K13025; EC 5.6.2.7]
100778472: transcription initiation factor TFIID subunit 15b [K13098]
100782124: transcription initiation factor TFIID subunit 15b [K13098]
100813547: transcription initiation factor TFIID subunit 15b [K13098]
100819953: transcription initiation factor TFIID subunit 15b [K13098]
100801229: pinin isoform X1 [K13114]
100801958: pinin isoform X1 [K13114]
100778879: polyadenylate-binding protein 8 [K13126]
100779547: polyadenylate-binding protein 7 [K13126]
100780329: polyadenylate-binding protein 2 [K13126]
100783163: polyadenylate-binding protein 3 [K13126]
100783567: uncharacterized protein LOC100783567 [K13126]
100784442: polyadenylate-binding protein 2 [K13126]
100798828: polyadenylate-binding protein 7 isoform X1 [K13126]
100798998: polyadenylate-binding protein 3 [K13126]
100799386: polyadenylate-binding protein 8 isoform X1 [K13126]
100804671: polyadenylate-binding protein 7 [K13126]
100807057: polyadenylate-binding protein 7 [K13126]
100808877: polyadenylate-binding protein 2 [K13126]
100811197: uncharacterized protein LOC100811197 [K13126]
100811385: polyadenylate-binding protein 2 [K13126]
100813735: polyadenylate-binding protein 2 [K13126]
100790051: serine/arginine repetitive matrix protein 1 isoform X1 [K13171]
100810238: serine/arginine repetitive matrix protein 1 [K13171]
100776633: mRNA-capping enzyme [K13917; EC 2.7.7.50, 3.6.1.74]
100803597: mRNA-capping enzyme isoform X1 [K13917; EC 2.7.7.50, 3.6.1.74]
100791525: partner of Y14 and mago [K14294]
100820219: partner of Y14 and mago [K14294]
100526922: uncharacterized protein LOC100526922 [K14324]
100784572: histone deacetylase complex subunit SAP18-like [K14324]
100783566: serine/arginine-rich splicing factor SR45 [K14325]
100804778: serine/arginine-rich splicing factor SR45 [K14325]
100786092: regulator of nonsense transcripts UPF2 [K14327]
100795746: LOW QUALITY PROTEIN: regulator of nonsense transcripts UPF2 [K14327]
100795376: regulator of nonsense transcripts UPF3 isoform X8 [K14328]
100798866: regulator of nonsense transcripts UPF3 [K14328]
100799816: regulator of nonsense transcripts UPF3 [K14328]
100801152: regulator of nonsense transcripts UPF3-like isoform X1 [K14328]
100783237: nuclear poly(A) polymerase 4 [K14376; EC 2.7.7.19]
100798218: nuclear poly(A) polymerase 4 isoform X1 [K14376; EC 2.7.7.19]
100802620: nuclear poly(A) polymerase 4 isoform X2 [K14376; EC 2.7.7.19]
100815801: nuclear poly(A) polymerase 1 isoform X2 [K14376; EC 2.7.7.19]
100816915: nuclear poly(A) polymerase 1 [K14376; EC 2.7.7.19]
100819294: nuclear poly(A) polymerase 4 isoform X1 [K14376; EC 2.7.7.19]
100527139: RNA recognition motif-containing protein [K14396]
100527545: RRM domain-containing protein [K14396]
100784473: uncharacterized protein LOC100784473 [K14396]
100789721: polyadenylate-binding protein 2 isoform X1 [K14396]
100791351: polyadenylate-binding protein 2-like [K14396]
100809403: polyadenylate-binding protein 2 [K14396]
100306068: uncharacterized protein LOC100306068 [K14397]
100790200: pre-mRNA cleavage factor Im 25 kDa subunit 2-like isoform X1 [K14397]
100791216: cleavage factor CFIM-25-like protein [K14397]
100813510: pre-mRNA cleavage factor Im 25 kDa subunit 1-like [K14397]
100782869: cleavage and polyadenylation specificity factor subunit 6 [K14398]
100811056: uncharacterized PE-PGRS family protein PE_PGRS46 [K14398]
100813702: cleavage and polyadenylation specificity factor subunit 6 [K14398]
100813748: uncharacterized PE-PGRS family protein PE_PGRS46 [K14398]
100780061: protein CLP1 homolog [K14399; EC 2.7.1.78]
100805248: uncharacterized protein LOC100805248 [K14399; EC 2.7.1.78]
100787354: polyadenylation and cleavage factor homolog 4 [K14400]
100788958: polyadenylation and cleavage factor homolog 4 isoform X1 [K14400]
100794796: polyadenylation and cleavage factor homolog 4 [K14400]
100807857: polyadenylation and cleavage factor homolog 4 [K14400]
100811629: polyadenylation and cleavage factor homolog 4 [K14400]
102662278: polyadenylation and cleavage factor homolog 4-like [K14400]
102662711: polyadenylation and cleavage factor homolog 4 [K14400]
100785543: cleavage and polyadenylation specificity factor subunit 1 isoform X1 [K14401]
100801803: cleavage and polyadenylation specificity factor subunit 1 isoform X1 [K14401]
100777002: cleavage and polyadenylation specificity factor subunit 2 isoform X1 [K14402]
100796817: cleavage and polyadenylation specificity factor subunit 2 [K14402]
100806136: cleavage and polyadenylation specificity factor subunit 3-I [K14403; EC 3.1.27.-]
100813876: cleavage and polyadenylation specificity factor subunit 3-I [K14403; EC 3.1.27.-]
100786384: uncharacterized protein LOC100786384 [K14404]
100787159: 30-kDa cleavage and polyadenylation specificity factor 30 [K14404]
100789443: uncharacterized protein LOC100789443 [K14404]
100802826: 30-kDa cleavage and polyadenylation specificity factor 30 [K14404]
100809908: cleavage stimulation factor subunit 50 [K14406]
100794399: cleavage stimulating factor 64 [K14407]
100806489: cleavage stimulating factor 64 isoform X2 [K14407]
100799377: cleavage stimulation factor subunit 77 isoform X1 [K14408]
100779982: protein SMG7 [K14409]
100787602: protein SMG7 [K14409]
100804837: protein SMG7-like [K14409]
100786665: RNA-binding protein 1 [K14411]
100786882: heterogeneous nuclear ribonucleoprotein 1 [K14411]
100788515: heterogeneous nuclear ribonucleoprotein 1 [K14411]
100794390: heterogeneous nuclear ribonucleoprotein 1 [K14411]
100795240: DAZ-associated protein 1 [K14411]
100795907: heterogeneous nuclear ribonucleoprotein 1 [K14411]
100799330: heterogeneous nuclear ribonucleoprotein 1 [K14411]
100805131: heterogeneous nuclear ribonucleoprotein 1 [K14411]
100808084: heterogeneous nuclear ribonucleoprotein 1 [K14411]
100811267: heterogeneous nuclear ribonucleoprotein 1 [K14411]
100814628: heterogeneous nuclear ribonucleoprotein 1 isoform X2 [K14411]
100816822: RNA-binding protein 1 [K14411]
102670015: RNA-binding protein 1 [K14411]
100798594: HBS1-like protein isoform X2 [K14416]
100801724: elongation factor 1-alpha isoform X1 [K14416]
100776353: uncharacterized protein LOC100776353 [K14962]
100807825: protein ANTHESIS POMOTING FACTOR 1 [K14962]
100810444: protein ANTHESIS POMOTING FACTOR 1 isoform X1 [K14962]
100814231: protein ANTHESIS POMOTING FACTOR 1 isoform X2 [K14962]
100788493: flowering time control protein FY isoform X1 [K15542]
100791889: flowering time control protein FY isoform X1 [K15542]
100306388: uncharacterized protein LOC100306388 [K15544; EC 3.1.3.16]
100778091: DEAD-box ATP-dependent RNA helicase 38 [K18655; EC 5.6.2.7]
100784739: DEAD-box ATP-dependent RNA helicase 38 [K18655; EC 5.6.2.7]
100802744: protein GLE1 isoform X1 [K18723]

Name of this pathway: mRNA surveillance pathway - Glycine max (soybean)
KEGG pathway gmx03015
Class: Genetic Information Processing > Translation

The mRNA surveillance pathway is a quality control mechanism that detects and degrades abnormal mRNAs. These pathways include nonsense-mediated mRNA decay (NMD), nonstop mRNA decay (NSD), and no-go decay (NGD). NMD is a mechanism that eliminates mRNAs containing premature translation-termination codons (PTCs). In vertebrates, PTCs trigger efficient NMD when located upstream of an exon junction complex (EJC). Upf3, together with Upf1 and Upf2, may signal the presence of the PTC to the 5'end of the transcript, resulting in decapping and rapid exonucleolytic digestion of the mRNA. In the NSD pathway, which targets mRNAs lacking termination codons, the ribosome is believed to translate through the 3' untranslated region and stall at the end of the poly(A) tail. NSD involves an eRF3-like protein, Ski7p, which is hypothesized to bind the empty A site of the ribosome and recruit the exosome to degrade the mRNA from the 3' end. NGD targets mRNAs with stalls in translation elongation for endonucleolytic cleavage in a process involving the Dom34 and Hbs1 proteins.
